24-epi-campesterol, fucosterol, and clionasterol biosynthesis (diatoms) in Pylaiella littoralis
Subsystem of phaeogem Pylaiella littoralis, a genome-scale metabolic model of Pylaiella littoralis. It holds 8 reactions and 11 genes.

reaction | equation | compartment | EC | gene rule | PMID
CYCLOEUCALENOL-CYCLOISOMERASE-RXN: Cycloeucalenol lyase (cyclopropane-decyclizing) | cycloeucalenol → obtusifoliol | cytosol | - | (P_littoralis_Contig634_17_1) or (P_littoralis_Contig55_14_2) | -
1.14.13.70-RXN: sterol,NADPH:oxygen oxidoreductase (14-methyl cleaving) | obtusifoliol + 3 dioxygen + 3 a reduced [NADPH-hemoprotein reductase] → 4α-methyl-5α-ergosta-8,14,24(28)-trien-3β-ol + formate + 4 H2O + 3 an oxidized [NADPH-hemoprotein reductase] + H+ | cytosol | - | P_littoralis_Contig65_22_3 | -
RXN-4144: 4α-methyl-5α-ergosta-8,14,24(28)-trien-3β-ol Δ14 reductase | 4α-methyl-5α-ergosta-8,14,24(28)-trien-3β-ol + NADPH + H+ → 4α-methylfecosterol + NADP+ | cytosol | - | (P_littoralis_Contig31_41_1) or (P_littoralis_Contig43_153_1) | -
RXN-22206 | isoavenasterol + 2 a ferrocytochrome b5 + dioxygen + 2 H+ → 5-dehydroisoavenasterol + 2 a ferricytochrome b5 + 2 H2O | cytosol | - | (P_littoralis_Contig180_98_1) or (P_littoralis_Contig149_38_1) | -
RXN-22198 | 5-dehydroisoavenasterol + NADPH + H+ → fucosterol + NADP+ | cytosol | - | (P_littoralis_Contig46_169_1) or (P_littoralis_Contig454_32_1) | -
RXN-4021: rxn07312 | S-adenosyl-L-methionine + cycloartenol → H+ + S-adenosyl-L-homocysteine + 24-methylenecycloartanol | cytosol | - | (P_littoralis_Contig8_160_1) or (P_littoralis_Contig678_39_1) | -
RXN3O-218: C-5 sterol desaturase | episterol + dioxygen + 2 a ferrocytochrome b5 + 2 H+ → ergosta-5,7,24(28)-trien-3β-ol + 2 H2O + 2 a ferricytochrome b5 | cytosol | - | (P_littoralis_Contig149_38_1) or (P_littoralis_Contig180_98_1) | -
RXN-707 | ergosta-5,7,24(28)-trien-3β-ol + NADPH + H+ → chalinasterol + NADP+ | cytosol | - | (P_littoralis_Contig46_169_1) or (P_littoralis_Contig454_32_1) | -